A KEGG organism pathway
Organism: Shewanella sedimentimangrovi (Prokaryotes > Bacteria > other Gammaproteobacteria > Shewanella)
Projected from a reference pathway through KEGG orthologs, so not all of it need apply to this organism.

[Reaction sequence 1]
1. D-Glucose 1-phosphate => dTDP-glucose. dTTP + D-Glucose 1-phosphate <=> Diphosphate + dTDP-glucose (R02328, EC 2.7.7.24). Catalysed by glucose-1-phosphate thymidylyltransferase: rfbA (JYB85_11915).
2. dTDP-glucose => dTDP-4-oxo-6-deoxy-D-glucose. dTDP-glucose <=> dTDP-4-oxo-6-deoxy-D-glucose + H2O (R06513, EC 4.2.1.46). Catalysed by dTDP-glucose 4,6-dehydratase: rfbB (JYB85_11920).
3. dTDP-4-oxo-6-deoxy-D-glucose <=> dTDP-4-dehydro-beta-L-rhamnose (R06514, EC 5.1.3.13). Catalysed by dTDP-4-dehydrorhamnose 3,5-epimerase: rfbC (JYB85_11910).
4. dTDP-4-dehydro-beta-L-rhamnose => dTDP-L-rhamnose. dTDP-L-rhamnose + NADP+ <=> dTDP-4-dehydro-beta-L-rhamnose + NADPH + H+ (R02777, EC 1.1.1.133). Catalysed by dTDP-4-dehydrorhamnose reductase: JYB85_03035, rfbD (JYB85_11815).

[Compounds on the reference map, across all species]
D-Glucose 1-phosphate; dTDP-4-dehydro-beta-L-rhamnose; dTDP-glucose; dTDP-6-deoxy-beta-L-talose; dTDP-L-rhamnose; dTDP-4-amino-4,6-dideoxy-D-glucose; dTDP-D-glucuronate; dTDP-3,4-dioxo-2,6-dideoxy-D-glucose; dTDP-D-fucose; dTDP-4-dimethylamino-4,6-dideoxy-5-C-methyl-D-allose; dTDP-4-oxo-5-C-methyl-L-rhamnose; dTDP-4-amino-4,6-dideoxy-5-C-methyl-D-allose; dTDP-4-oxo-6-deoxy-D-glucose; dTDP-3-oxo-6-deoxy-D-glucose; dTDP-3-oxo-4,6-dideoxy-D-glucose; dTDP-3-amino-3,4,6-trideoxy-D-glucose; dTDP-D-desosamine; dTDP-6-deoxy-D-allose; dTDP-3-methyl-4-oxo-2,6-dideoxy-L-allose; dTDP-L-mycarose; Maltol; dTDP-L-megosamine; dTDP-L-olivose; dTDP-L-oleandrose; dTDP-4-oxo-2,6-dideoxy-D-glucose; dTDP-3-amino-3,6-dideoxy-D-glucose; dTDP-4-oxo-6-deoxy-D-allose; dTDP-4-oxo-2,6-dideoxy-L-mannose; dTDP-4-oxo-2,6-dideoxy-D-allose; dTDP-D-mycaminose; dTDP-3-amino-2,3,6-trideoxy-4-keto-D-glucose; dTDP-5-dimethyl-L-lyxose; dTDP-3-oxo-2,6-dideoxy-D-glucose; dTDP-2,6-dideoxy-D-kanosamine; dTDP-D-angolosamine; dTDP-4-oxo-2,3,6-trideoxy-D-glucose; dTDP-4-amino-2,3,4,6-tetradeoxy-D-glucose; dTDP-D-forosamine; dTDP-3-methyl-4-oxo-2,6-dideoxy-D-glucose; dTDP-3-amino-3,6-dideoxy-alpha-D-galactopyranose; dTDP-3-dimethylamino-3,6-dideoxy-alpha-D-galactopyranose; dTDP-3-dehydro-6-deoxy-alpha-D-galactopyranose; dTDP-3-acetamido-3,6-dideoxy-alpha-D-galactopyranose; dTDP-alpha-D-fucofuranose; dTDP-3-O-methyl-4-oxo-2,6-dideoxy-L-mannose; dTDP-3-N,N-dimethylamino-2,3,6-trideoxy-4-keto-D-glucose; dTDP-3-N,N-dimethylamino-4-oxo-2,3,6-trideoxy-L-allose; dTDP-4-hydroxyamino-4,6-dideoxy-alpha-D-glucose; dTDP-4-deoxy-4-thio-alpha-D-digitoxose; dTDP-3-O-methyl-beta-L-rhamnose; dTDP-4-oxo-alpha-D-xylose; dTDP-4-oxo-2-deoxy-alpha-D-pentos-2-ene; dTDP-4-oxo-2-deoxy-beta-L-xylose; dTDP-4-amino-2,4-dideoxy-beta-L-xylose; dTDP-4-methylamino-2,4-dideoxy-beta-L-xylose; dTDP-4-ethylamino-3-O-methyl-2,4-dideoxy-L-threo-pentopyranose; dTDP-3-methyl-4-oxo-alpha-D-ribopyranose; dTDP-madurosamine

This pathway is Polyketide sugar unit biosynthesis - Shewanella sedimentimangrovi.
KEGG pathway ssem00523
Class: Metabolism > Metabolism of terpenoids and polyketides

[Modules complete in this genome]
dTDP-L-Rha biosynthesis, Glc-1P => dTDP-L-Rha (M00793)

[Related pathways]
Novobiocin biosynthesis; Amino sugar and nucleotide sugar metabolism; Streptomycin biosynthesis
